Pyrimidine degradation in Occultella kanbiaonis HY044

Genome GCF_009708215.1 (Actinomycetota); 7 of 7 orthologous groups present.

- SsuD, Pyrimidine monooxygenase RutA (COG2141; EC 1.14.99.46): GKS42_RS00440 (WP_154792041.1, 337 aa), GKS42_RS00525 (WP_154792058.1, 346 aa), GKS42_RS00740 (WP_154792100.1, 306 aa), GKS42_RS01740 (WP_154792279.1, 329 aa), GKS42_RS01760 (WP_210769284.1, 345 aa), GKS42_RS02660 (WP_154792438.1, 286 aa), GKS42_RS03595 (WP_154792602.1, 341 aa), GKS42_RS04520 (WP_154792766.1, 271 aa), GKS42_RS04990 (WP_154792849.1, 255 aa), GKS42_RS07030 (WP_232847968.1, 369 aa), GKS42_RS07460 (WP_154793270.1, 326 aa), GKS42_RS07500 (WP_154793277.1, 323 aa), GKS42_RS08375 (WP_154793407.1, 379 aa), GKS42_RS08385 (WP_154793409.1, 357 aa), GKS42_RS08540 (WP_154793435.1, 340 aa), GKS42_RS08645 (WP_154793454.1, 332 aa), GKS42_RS08715 (WP_154793465.1, 345 aa), GKS42_RS11875 (WP_168217817.1, 324 aa), GKS42_RS11925 (WP_154794019.1, 336 aa), GKS42_RS12775 (WP_154794170.1, 330 aa), GKS42_RS14755 (WP_154794518.1, 437 aa), GKS42_RS16005 (WP_154794735.1, 378 aa), GKS42_RS16390 (WP_154794799.1, 348 aa), GKS42_RS20490 (WP_154795506.1, 356 aa), GKS42_RS20590 (WP_154795524.1, 271 aa), GKS42_RS23090 (WP_210769247.1, 412 aa), GKS42_RS23095 (WP_154795955.1, 424 aa), GKS42_RS23105 (WP_154795957.1, 383 aa), GKS42_RS23160 (WP_154795968.1, 473 aa), GKS42_RS23165 (WP_154795969.1, 428 aa), GKS42_RS23170 (WP_154795970.1, 376 aa), GKS42_RS23175 (WP_154795971.1, 468 aa), GKS42_RS23405 (WP_154796007.1, 342 aa), GKS42_RS24365 (WP_154796185.1, 758 aa), GKS42_RS24370 (WP_154796186.1, 310 aa)
  (1) uracil + FMNH2 + NADH + O2 = (Z)-3-ureidoacrylate + FMN + NAD(+) + H2O + H(+). (2) thymine + FMNH2 + NADH + O2 = (Z)-2-methylureidoacrylate + FMN + NAD(+) + H2O + H(+)
- PncA, Ureidoacrylate amidohydrolase (COG1335; EC 3.5.1.110): GKS42_RS04410 (WP_154792746.1, 267 aa), GKS42_RS19990 (WP_154795418.1, 193 aa), GKS42_RS24460 (WP_154796200.1, 184 aa), GKS42_RS26230 (WP_232848022.1, 182 aa)
  (1) (Z)-3-ureidoacrylate + H2O + H(+) = (Z)-3-aminoacrylate + NH4(+) + CO2. (2) (Z)-2-methylureidoacrylate + H2O + H(+) = (Z)-2-methylaminoacrylate + NH4(+) + CO2
- RidA, Enamine deaminase RidA (COG0251; EC 3.5.99.10): GKS42_RS01335 (WP_232848050.1, 122 aa), GKS42_RS01915 (WP_154792306.1, 133 aa), GKS42_RS12435 (WP_154794106.1, 136 aa), GKS42_RS14970 (WP_174791154.1, 131 aa), GKS42_RS21870 (WP_154795743.1, 157 aa), GKS42_RS24160 (WP_154796148.1, 126 aa)
  (1) 2-iminobutanoate + H2O = 2-oxobutanoate + NH4(+). (2) 2-iminopropanoate + H2O = pyruvate + NH4(+)
- NfnB, Malonic semialdehyde reductase (COG0778; EC 1.1.1.298): GKS42_RS01850 (WP_154792294.1, 209 aa), GKS42_RS12655 (WP_232848040.1, 197 aa), GKS42_RS16925 (WP_168217878.1, 181 aa), GKS42_RS26410 (WP_232848152.1, 78 aa)
  3-hydroxypropanoate + NADP(+) = 3-oxopropanoate + NADPH + H(+)
- YdfG, 3-hydroxy acid dehydrogenase (COG4221; 1.1.1.298;EC 1.1.1.381): GKS42_RS08700 (WP_154793462.1, 261 aa), GKS42_RS16840 (WP_154794874.1, 246 aa), GKS42_RS23315 (WP_154795993.1, 235 aa)
  3-hydroxypropanoate + NADP(+) = 3-oxopropanoate + NADPH + H(+); L-allo-threonine + NADP(+) = aminoacetone + CO2 + NADPH
- RutF, NADH-flavin reductase (COG1853; EC 1.5.1.42): GKS42_RS04475 (WP_154792757.1, 170 aa), GKS42_RS14565 (WP_154794481.1, 173 aa), GKS42_RS14760 (WP_154794519.1, 169 aa), GKS42_RS16405 (WP_154794802.1, 187 aa), GKS42_RS19150 (WP_290368029.1, 172 aa)
  FMNH2 + NAD(+) = FMN + NADH + 2 H(+)
- UraA, Xanthine/uracil permease (COG2233): GKS42_RS17420 (WP_154794978.1, 517 aa), GKS42_RS18590 (WP_154795178.1, 640 aa), GKS42_RS21900 (WP_154795747.1, 430 aa)
